One subsystem of KBase model GCF_000025325.1, a genome-scale metabolic model of Haloterrigena turkmenica DSM 5511: 6 reactions and 6 genes.
The model file names no subsystems; reactions are grouped by the subsystem or pathway that their identifiers have in BiGG, VMH, KEGG or MetaCyc, so a group may be only a fragment of its pathway.

1. 5,10-methylenetetrahydrofolate:NADP+ oxidoreductase, EC 1.5.1.5
   NADP + 5-10-Methylenetetrahydrofolate <-> NADPH + 5-10-Methenyltetrahydrofolate  (cytosol)
   Genes: HTUR_RS22845 and folD [HTUR_RS08335]
   KEGG R01220

2. 5,10-Methenyltetrahydrofolate 5-hydrolase(decyclizing), EC 3.5.4.9
   H2O + 5-10-Methenyltetrahydrofolate <-> H+ + 10-Formyltetrahydrofolate  (cytosol)
   Genes: HTUR_RS14870 or (HTUR_RS22845 and folD [HTUR_RS08335])
   KEGG R01655

3. Formate:tetrahydrofolate ligase (ADP-forming), EC 6.3.4.3
   ATP + Formate + Tetrahydrofolate <-> ADP + Phosphate + 10-Formyltetrahydrofolate  (cytosol)
   Genes: HTUR_RS14870
   KEGG R00943

4. 5,6,7,8-Tetrahydrofolate:NADP+ oxidoreductase, EC 1.5.1.3
   NADP + Tetrahydrofolate <-> NADPH + H+ + Dihydrofolate  (cytosol)
   Genes: (HTUR_RS01090 and HTUR_RS08245) or folP [HTUR_RS09055]
   KEGG R00939

5. Dihydrofolate:NADP+ oxidoreductase, EC 1.5.1.3
   NADP + Dihydrofolate <-> NADPH + H+ + Folate  (cytosol)
   Genes: (HTUR_RS01090 and HTUR_RS08245) or folP [HTUR_RS09055]
   KEGG R02236

6. 5-methyltetrahydrofolate:NAD+ oxidoreductase, EC 1.5.1.20
   NADH + H+ + 5-10-Methylenetetrahydrofolate -> NAD + 5-Methyltetrahydrofolate  (cytosol)
   KEGG R07168

Genes: HTUR_RS22845, folD, HTUR_RS14870, HTUR_RS01090, HTUR_RS08245, folP

Subsystem: One carbon pool by folate